A KEGG organism pathway
Organism: Roseovarius mucosus (Prokaryotes > Bacteria > Alphaproteobacteria > Roseovarius)
Derived from the reference map by orthology, which does not show that the pathway is active here.
Only part of this genome's gene assignments is listed here.

## Interactions and regulation (reference wiring, genes placed by orthology)
* cheR2 activates and inhibits tsr/tar by methylation.
* cheB3/cheB2/cheB activates and inhibits tsr/tar by demethylation.
* Dipeptide activates dppA.

## Genes
* cheR2 (ROSMUCSMR3_03192): chemotaxis protein methyltransferase Cher2 [K00575; EC 2.1.1.80]
* pomA (ROSMUCSMR3_03221): chemotaxis protein PomA [K02556]
* tsr (ROSMUCSMR3_00529): methyl-accepting chemotaxis protein I [K03406]
* tar (ROSMUCSMR3_03195): methyl-accepting chemotaxis protein II [K03406]
* cheB3 (ROSMUCSMR3_00526): chemotaxis response regulator protein-glutamate methylesterase of group 3 operon [K03412; EC 3.1.1.61, 3.5.1.44]
* cheB2 (ROSMUCSMR3_03193): chemotaxis response regulator protein-glutamate methylesterase of group 2 operon [K03412; EC 3.1.1.61, 3.5.1.44]
* cheB (ROSMUCSMR3_03196): chemotaxis response regulator protein-glutamate methylesterase [K03412; EC 3.1.1.61, 3.5.1.44]
* cheY (ROSMUCSMR3_00532): two-component system, chemotaxis family, chemotaxis protein CheY [K03413]
* dppA (ROSMUCSMR3_02430): periplasmic dipeptide transport protein [K12368]

Name of this pathway: Bacterial chemotaxis - Roseovarius mucosus
KEGG pathway rmm02030
Class: Cellular Processes > Cell motility
